Peptidoglycan biosynthesis in Campylobacter sputorum subsp. sputorum

Class: Cell wall biogenesis. Proteins placed by automatic annotation (unreviewed entries).

Member: UDP-N-acetylmuramate dehydrogenase (EC 1.3.1.98). Genes: murB (NCTC12475_00867, A0A381DJ51)
  UDP-N-acetyl-alpha-D-muramate + NADP(+) = UDP-N-acetyl-3-O-(1-carboxyvinyl)-alpha-D-glucosamine + NADPH + H(+) [RHEA:12248]
Member: UDP-N-acetylglucosamine 1-carboxyvinyltransferase (EC 2.5.1.7). Genes: murA (NCTC12475_00454, A0A381DHW4)
  phosphoenolpyruvate + UDP-N-acetyl-alpha-D-glucosamine = UDP-N-acetyl-3-O-(1-carboxyvinyl)-alpha-D-glucosamine + phosphate [RHEA:18681]
Member: UDP-N-acetylmuramate--L-alanine ligase (EC 6.3.2.8). Genes: murC (NCTC12475_00333, A0A381DHI7)
  UDP-N-acetyl-alpha-D-muramate + L-alanine + ATP = UDP-N-acetyl-alpha-D-muramoyl-L-alanine + ADP + phosphate + H(+) [RHEA:23372]
Member: UDP-N-acetylmuramoyl-L-alanyl-D-glutamate--2,6-diaminopimelate ligase (EC 6.3.2.13). Genes: murE (NCTC12475_01102, A0A381DK84)
  UDP-N-acetyl-alpha-D-muramoyl-L-alanyl-D-glutamate + meso-2,6-diaminopimelate + ATP = UDP-N-acetyl-alpha-D-muramoyl-L-alanyl-gamma-D-glutamyl-meso-2,6-diaminopimelate + ADP + phosphate + H(+) [RHEA:23676]
Member: peptidoglycan glycosyltransferase (EC 2.4.99.28). Genes: pbpD (NCTC12475_00845, A0A381DJD1)
  [GlcNAc-(1->4)-Mur2Ac(oyl-L-Ala-gamma-D-Glu-L-Lys-D-Ala-D-Ala)](n)-di-trans,octa-cis-undecaprenyl diphosphate + beta-D-GlcNAc-(1->4)-Mur2Ac(oyl-L-Ala-gamma-D-Glu-L-Lys-D-Ala-D-Ala)-di-trans,octa-cis-undecaprenyl diphosphate = [GlcNAc-(1->4)-Mur2Ac(oyl-L-Ala-gamma-D-Glu-L-Lys-D-Ala-D-Ala)](n+1)-di-trans,octa-cis-undecaprenyl diphosphate + di-trans,octa-cis-undecaprenyl diphosphate + H(+) [RHEA:23708]
Member: phospho-N-acetylmuramoyl-pentapeptide-transferase (EC 2.7.8.13). Genes: mraY (NCTC12475_00252, A0A381DHA8)
  UDP-N-acetyl-alpha-D-muramoyl-L-alanyl-gamma-D-glutamyl-meso-2,6-diaminopimeloyl-D-alanyl-D-alanine + di-trans,octa-cis-undecaprenyl phosphate = di-trans,octa-cis-undecaprenyl diphospho-N-acetyl-alpha-D-muramoyl-L-alanyl-D-glutamyl-meso-2,6-diaminopimeloyl-D-alanyl-D-alanine + UMP [RHEA:28386]
Member: undecaprenyldiphospho-muramoylpentapeptide beta-N-acetylglucosaminyltransferase (EC 2.4.1.227). Genes: murG_1 (NCTC12475_00201, A0A381DHR8)
  di-trans,octa-cis-undecaprenyl diphospho-N-acetyl-alpha-D-muramoyl-L-alanyl-D-glutamyl-meso-2,6-diaminopimeloyl-D-alanyl-D-alanine + UDP-N-acetyl-alpha-D-glucosamine = di-trans,octa-cis-undecaprenyl diphospho-[N-acetyl-alpha-D-glucosaminyl-(1->4)]-N-acetyl-alpha-D-muramoyl-L-alanyl-D-glutamyl-meso-2,6-diaminopimeloyl-D-alanyl-D-alanine + UDP + H(+) [RHEA:31227]
Other members. Genes: murD (NCTC12475_00253, A0A381DH84), mviN (NCTC12475_00473, A0A381DHX9), NCTC12475_00630 (A0A381DIH1)
